One subsystem of AGORA2 Flavobacterium cheniae CGMCC 16844, a genome-scale metabolic model of Flavobacterium cheniae CGMCC 16844, version 2.01: 3 reactions and 3 genes.

- NG,NG-Dimethyl-L-arginine + Water <-> L-citrulline + Dimethylamine in the cytosol. NG,NG-Dimethyl-L-arginine dimethylamidohydrolase (EC 3.5.3.18), encoded by Flavobacterium_cheniae_CGMCC_16844__.RAST.CDS.645.
- Nicotinamide adenine dinucleotide phosphate + Protein dithiol <-> proton + Nicotinamide adenine dinucleotide phosphate - reduced + Protein disulfide in the cytosol. NADPH protein-disulfide oxidoreductase, encoded by Flavobacterium_cheniae_CGMCC_16844__.RAST.CDS.322.
- Water + Peptide-L-methionine + Oxidized thioredoxin <-> Peptide-L-methionine (R)-S-oxide + Reduced thioredoxin in the cytosol. Peptide-methionine thioredoxin-disulfide S-oxidoreductase, encoded by Flavobacterium_cheniae_CGMCC_16844__.RAST.CDS.2077.

Genes: Flavobacterium_cheniae_CGMCC_16844__.RAST.CDS.645, Flavobacterium_cheniae_CGMCC_16844__.RAST.CDS.322, Flavobacterium_cheniae_CGMCC_16844__.RAST.CDS.2077

Subsystem: Others